A KEGG organism pathway
Organism: Puccinia striiformis f. sp. tritici (wheat yellow rust fungus) (Eukaryotes > Fungi > Basidiomycetes > Pucciniomycetes)
Derived from the reference map by orthology, which does not show that the pathway is active here.

[Genes]
  Pst134EA_024386: hypothetical protein [K03123]
  Pst134EA_007486: hypothetical protein [K03124]
  Pst134EA_030442: hypothetical protein [K03120]
  Pst134EA_007088: hypothetical protein [K23358; EC 2.3.1.48]
  Pst134EA_000024: hypothetical protein [K03128]
  Pst134EA_013168: hypothetical protein [K03132]
  Pst134EA_011549: hypothetical protein [K03134]
  Pst134EA_017540: hypothetical protein [K03134]
  Pst134EA_015863: hypothetical protein [K03130]
  Pst134EA_004934: hypothetical protein [K03131]
  Pst134EA_015438: hypothetical protein [K03131]
  Pst134EA_005184: hypothetical protein [K03133]
  Pst134EA_009052: hypothetical protein [K03135]
  Pst134EA_019346: hypothetical protein [K03127]
  Pst134EA_005500: hypothetical protein [K03136]
  Pst134EA_011064: hypothetical protein [K03138]
  Pst134EA_024549: hypothetical protein [K03139; EC 5.6.2.-]
  Pst134EA_022659: hypothetical protein [K03141]
  Pst134EA_011189: hypothetical protein [K03142]
  Pst134EA_011196: hypothetical protein [K03142]
  Pst134EA_017228: hypothetical protein [K03143]
  Pst134EA_017350: hypothetical protein [K03144]
  Pst134EA_003006: hypothetical protein [K10843; EC 5.6.2.4]
  Pst134EA_003015: hypothetical protein [K10843; EC 5.6.2.4]
  Pst134EA_015538: hypothetical protein [K10844; EC 5.6.2.3]
  Pst134EA_015568: hypothetical protein [K10844; EC 5.6.2.3]
  Pst134EA_015118: hypothetical protein [K10845]
  Pst134EA_013553: hypothetical protein [K02202; EC 2.7.11.22, 2.7.11.23]
  Pst134EA_003003: hypothetical protein [K10842]
  Pst134EA_003012: hypothetical protein [K10842]
  Pst134EA_013922: hypothetical protein [K06634]

This pathway is Basal transcription factors - Puccinia striiformis f. sp. tritici (wheat yellow rust fungus).
KEGG pathway pstr03022
Class: Genetic Information Processing > Transcription
